Organism: Lupinus albus
Source: MapMan bin assignment (PLAZA 5.0)

Genes assigned to this bin (4):
Lalb_Chr01g0000261, Lalb_Chr01g0013691, Lalb_Chr13g0299511, Lalb_Chr16g0388951

MapMan bin: RNA biosynthesis > RNA polymerase III-dependent transcription > TFIIIf transcription factor heterodimer > large subunit
Identifier: 15.4.6.2
Parent bin: RNA biosynthesis > RNA polymerase III-dependent transcription > TFIIIf transcription factor heterodimer
